Organism: Schrenkiella parvula
Source: MapMan bin assignment (PLAZA 5.0)

Genes assigned to this bin (5):
Sp1g34930, Sp1g01480, Sp1g25910, Sp5g33530, Sp4g16810

MapMan bin: Phytohormone action > gibberellin > modification and degradation > gibberellin 2-oxidase (Ga2-Ox)
Identifier: 11.6.3.4
Parent bin: Phytohormone action > gibberellin > modification and degradation
